Pathway: mefenamic acid pharmacodynamics pathway
Species: Mus musculus
Database: Rat Genome Database Pathway Ontology annotations
Description: The pathway of mefenamic acid-target interaction and of the biochemical or physiological responses to drug. The drug is a non-selective cyclooxygenase (COX) inhibitor. Genetic variations can cause differences in the response of the organism to the drug.
Identifier: PW:0001953
Parent terms: is a mefenamic acid drug pathway
Evidence codes: ISO sequence orthology

Genes annotated directly: ISO from SMPDB (28):
Akr1c18, Alox12, Alox12b, Alox15, Alox5, Alox8, Cbr1, Cyp2b10, Cyp2c29, Cyp2e1, Cyp2j9, Cyp2u1, Cyp4a31, Cyp4f13, Cyp4f16, Cyp4f18, Ephx2, Ggt1, Gpx1, Lta4h, Ltc4s, Prxl2b, Ptgds, Ptges, Ptgis,
Ptgs1, Ptgs2, Tbxas1
